Organism: Actinomarinicola tropica SCSIO 58843, genome GCF_009650215.1 (Actinomycetota); 7 of 12 orthologous groups of one pathway present.

- CpaB, Flp/Tad pilus assembly protein CpaB/RcpC (COG3745): GH723_RS10435 (WP_195210240.1, 265 aa), GH723_RS11385 (WP_153759754.1, 250 aa), GH723_RS13880 (WP_195210308.1, 221 aa)
- CpaE, Flp/Tad pilus assembly ATPase CpaE/TadZ, contains N-terminal REC/TadZ_N domain (COG4963): GH723_RS10430 (WP_153759588.1, 385 aa), GH723_RS16235 (WP_153760629.1, 214 aa)
- CpaF, Flp/Tad pilus assembly ATPase CpaF/TadA (COG4962): GH723_RS10425 (WP_153759587.1, 453 aa), GH723_RS11395 (WP_153759756.1, 439 aa), GH723_RS16230 (WP_153760628.1, 382 aa)
- Flp, Flp/Tad pilus pilin protein Flp (COG3847): GH723_RS10400 (WP_153759582.1, 64 aa)
- TadB, Flp/Tad pilus assembly platform protein TadB (COG4965): GH723_RS10420 (WP_153759586.1, 641 aa), GH723_RS11400 (WP_153759757.1, 293 aa), GH723_RS11405 (WP_153759758.1, 299 aa), GH723_RS16225 (WP_153760627.1, 295 aa)
- TadC, Flp/Tad pilus assembly platform protein TadC (COG2064): GH723_RS10415 (WP_153759585.1, 311 aa), GH723_RS16220 (WP_153760626.1, 262 aa)
- TadE, Flp/Tad pilus assembly protein TadE/TadG (TadG includes C-terminal von Willebrand factor A (vWFA) domain) (COG4961): GH723_RS08040 (WP_153759168.1, 156 aa), GH723_RS08045 (WP_153759169.1, 539 aa), GH723_RS11645 (WP_153759803.1, 206 aa), GH723_RS11650 (WP_153759804.1, 211 aa)
Not found in this genome: CpaA (COG4960), CpaC (COG4964), RcpB (COG6008), TadD (COG5010), TadF (COG6007)

Pathway or system: Flp/Tad pili.
